Pathway: O-Antigen nucleotide sugar biosynthesis - Parvibaculum lavamentivorans
KEGG pathway pla00541
Organism: Parvibaculum lavamentivorans (Prokaryotes > Bacteria > Alphaproteobacteria > Parvibaculum)
Genes are placed on KEGG's reference pathway by orthology. The organism may not use every step.
Class: Metabolism > Glycan biosynthesis and metabolism

[ADP-LDmanHep biosynthesis, sedoheptulose-7P => ADP-LDmanHep (module M00064, partly present)]
Step 1: Sedoheptulose 7-phosphate <=> D-glycero-beta-D-manno-Heptose 7-phosphate (R05645, EC 5.3.1.28). Catalysed by D-sedoheptulose 7-phosphate isomerase: Plav_1897.
Step 2: D-glycero-beta-D-manno-Heptose 7-phosphate => D-glycero-beta-D-manno-Heptose 1,7-bisphosphate. ATP + D-glycero-beta-D-manno-Heptose 7-phosphate <=> ADP + D-glycero-beta-D-manno-Heptose 1,7-bisphosphate (R05646, EC 2.7.1.167). Catalysed by D-beta-D-heptose 7-phosphate kinase / D-beta-D-heptose 1-phosphate adenosyltransferase: Plav_1895.
Step 3: D-glycero-beta-D-manno-Heptose 1,7-bisphosphate => D-glycero-beta-D-manno-Heptose 1-phosphate. D-glycero-beta-D-manno-Heptose 1,7-bisphosphate + H2O <=> D-glycero-beta-D-manno-Heptose 1-phosphate + Orthophosphate (R05647, EC 3.1.3.82). Catalysed by D-glycero-D-manno-heptose 1,7-bisphosphate phosphatase: Plav_1894.
Step 4: D-glycero-beta-D-manno-Heptose 1-phosphate => ADP-D-glycero-beta-D-manno-heptose. ATP + D-glycero-beta-D-manno-Heptose 1-phosphate <=> Diphosphate + ADP-D-glycero-beta-D-manno-heptose (R05644, EC 2.7.7.70). Catalysed by D-beta-D-heptose 7-phosphate kinase / D-beta-D-heptose 1-phosphate adenosyltransferase: Plav_1895.
Step 5: ADP-D-glycero-beta-D-manno-heptose => ADP-L-glycero-beta-D-manno-heptose. Reaction R05176. No gene is listed for this step.

[CMP-KDO biosynthesis, ribulose-5P => CMP-KDO (module M00063, partly present)]
Step 1: D-Ribulose 5-phosphate <=> D-Arabinose 5-phosphate. D-Arabinose 5-phosphate <=> D-Ribulose 5-phosphate (R01530, EC 5.3.1.13). Catalysed by arabinose-5-phosphate isomerase: Plav_1901.
Step 2: D-Arabinose 5-phosphate => 3-Deoxy-D-manno-octulosonate 8-phosphate. 3-Deoxy-D-manno-octulosonate 8-phosphate + Orthophosphate <=> Phosphoenolpyruvate + D-Arabinose 5-phosphate + H2O (R03254, EC 2.5.1.55). Catalysed by 2-dehydro-3-deoxyphosphooctonate aldolase (KDO 8-P synthase): Plav_3155, Plav_3175.
Step 3: 3-Deoxy-D-manno-octulosonate 8-phosphate => 3-Deoxy-D-manno-octulosonate. Reaction R03350. No gene is listed for this step.
Step 4: 3-Deoxy-D-manno-octulosonate => CMP-3-deoxy-D-manno-octulosonate. CTP + 3-Deoxy-D-manno-octulosonate <=> Diphosphate + CMP-3-deoxy-D-manno-octulosonate (R03351, EC 2.7.7.38). Catalysed by 3-deoxy-manno-octulosonate cytidylyltransferase (CMP-KDO synthetase): Plav_0251.

[dTDP-L-Rha biosynthesis, Glc-1P => dTDP-L-Rha (module M00793, partly present)]
Step 1: D-Glucose 1-phosphate => dTDP-glucose. dTTP + D-Glucose 1-phosphate <=> Diphosphate + dTDP-glucose (R02328, EC 2.7.7.24). Catalysed by glucose-1-phosphate thymidylyltransferase: Plav_3308.
Step 2: dTDP-glucose => dTDP-4-oxo-6-deoxy-D-glucose. dTDP-glucose <=> dTDP-4-oxo-6-deoxy-D-glucose + H2O (R06513, EC 4.2.1.46). Catalysed by dTDP-glucose 4,6-dehydratase: Plav_3306.
Step 3: dTDP-4-oxo-6-deoxy-D-glucose <=> dTDP-4-dehydro-beta-L-rhamnose (R06514, EC 5.1.3.13). Catalysed by dTDP-4-dehydrorhamnose 3,5-epimerase: Plav_3305, Plav_3351.
Step 4: dTDP-4-dehydro-beta-L-rhamnose => dTDP-L-rhamnose. Reaction R02777. No gene is listed for this step.

[GDP-DDmanHep biosynthesis, sedoheptulose-7P => GDP-DDmanHep (module M01028, partly present)]
Step 1: Sedoheptulose 7-phosphate <=> D-glycero-alpha-D-manno-Heptose 7-phosphate (R09769, EC 5.3.1.28). Catalysed by D-sedoheptulose 7-phosphate isomerase: Plav_1897.
Step 2: D-glycero-alpha-D-manno-Heptose 7-phosphate => D-glycero-alpha-D-manno-Heptose 1,7-bisphosphate. Reaction R09770. No gene is listed for this step.
Step 3: D-glycero-alpha-D-manno-Heptose 1,7-bisphosphate => D-glycero-alpha-D-manno-Heptose 1-phosphate. D-glycero-alpha-D-manno-Heptose 1,7-bisphosphate + H2O <=> D-glycero-alpha-D-manno-Heptose 1-phosphate + Orthophosphate (R09771, EC 3.1.3.83). Catalysed by D-glycero-D-manno-heptose 1,7-bisphosphate phosphatase: Plav_1894.
Step 4: D-glycero-alpha-D-manno-Heptose 1-phosphate => GDP-D-glycero-alpha-D-manno-heptose. Reaction R09772. No gene is listed for this step.

[CDP-Abe biosynthesis, Glc-1P => CDP-Abe (module M01030, partly present)]
Step 1: D-Glucose 1-phosphate <=> CDP-glucose. CTP + D-Glucose 1-phosphate <=> Diphosphate + CDP-glucose (R00956, EC 2.7.7.33). Catalysed by glucose-1-phosphate cytidylyltransferase: Plav_3353.
Step 2: CDP-glucose => CDP-4-dehydro-6-deoxy-D-glucose. CDP-glucose <=> CDP-4-dehydro-6-deoxy-D-glucose + H2O (R02426, EC 4.2.1.45). Catalysed by CDP-glucose 4,6-dehydratase: Plav_3352.
Step 3: CDP-4-dehydro-6-deoxy-D-glucose => CDP-4-dehydro-3,6-dideoxy-D-glucose. Reaction R03391 or R03392. No gene is listed for this step.
Step 4: CDP-4-dehydro-3,6-dideoxy-D-glucose => CDP-abequose. Reaction R08711. No gene is listed for this step.

[Further reactions]
  UDP-glucose => UDP-glucuronate. UDP-glucose + H2O + 2 NAD+ <=> UDP-glucuronate + 2 NADH + 2 H+ (R00286, EC 1.1.1.22). Catalysed by UDPglucose 6-dehydrogenase: Plav_1921.
  dTDP-4-oxo-6-deoxy-D-glucose => dTDP-4-amino-4,6-dideoxy-D-galactose. dTDP-4-amino-4,6-dideoxy-D-galactose + 2-Oxoglutarate <=> dTDP-4-oxo-6-deoxy-D-glucose + L-Glutamate (R04438, EC 2.6.1.59). Catalysed by dTDP-4-amino-4,6-dideoxygalactose transaminase: Plav_3320.
  GDP-mannose => GDP-4-dehydro-6-deoxy-D-mannose. GDP-mannose <=> GDP-4-dehydro-6-deoxy-D-mannose + H2O (R00888, EC 4.2.1.47). Catalysed by GDPmannose 4,6-dehydratase: Plav_1923, Plav_1924.
  D-Mannose 1-phosphate <=> GDP-mannose. GTP + D-Mannose 1-phosphate <=> Diphosphate + GDP-mannose (R00885, EC 2.7.7.13). Catalysed by mannose-1-phosphate guanylyltransferase / mannose-6-phosphate isomerase: Plav_1927.
  D-Glucose 1-phosphate <=> UDP-glucose. UTP + D-Glucose 1-phosphate <=> Diphosphate + UDP-glucose (R00289, EC 2.7.7.9). Catalysed by UTP--glucose-1-phosphate uridylyltransferase: Plav_1926.
  N-Acetyl-alpha-D-glucosamine 1-phosphate => UDP-N-acetyl-alpha-D-glucosamine. UTP + N-Acetyl-alpha-D-glucosamine 1-phosphate <=> Diphosphate + UDP-N-acetyl-alpha-D-glucosamine (R00416, EC 2.7.7.23). Catalysed by bifunctional UDP-N-acetylglucosamine pyrophosphorylase / glucosamine-1-phosphate N-acetyltransferase: Plav_3066.

[Compounds on the reference map, across all species]
UDP-glucose; UDP-N-acetyl-alpha-D-glucosamine; GDP-mannose; D-Glucose 1-phosphate; CMP-N-acetylneuraminate; UDP-glucuronate; D-Ribulose 5-phosphate; UDP-N-acetyl-D-galactosamine; N-Acetylneuraminate; D-Mannose 6-phosphate; GDP-L-fucose; CDP-glucose; D-Mannose 1-phosphate; N-Acetyl-D-mannosamine; dTDP-4-dehydro-beta-L-rhamnose; dTDP-glucose; Ferricytochrome b5; Ferrocytochrome b5; D-Arabinose 5-phosphate; UDP-N-acetyl-D-mannosamine; 3-Deoxy-D-manno-octulosonate; CDP-4-dehydro-6-deoxy-D-glucose; GDP-4-dehydro-6-deoxy-D-mannose; CDP-abequose; UDP-L-rhamnose; UDP-L-iduronate; GDP-6-deoxy-D-talose; GDP-6-deoxy-D-mannose; dTDP-6-deoxy-beta-L-talose; dTDP-L-rhamnose; N-Glycoloyl-neuraminate; CDP-3,6-dideoxy-D-glucose; CDP-3,6-dideoxy-D-mannose; CMP-N-glycoloylneuraminate; UDP-4-dehydro-6-deoxy-D-glucose; CMP-3-deoxy-D-manno-octulosonate; N-Acetyl-D-mannosamine 6-phosphate; dTDP-4-amino-4,6-dideoxy-D-glucose; CDP-4-dehydro-3,6-dideoxy-D-glucose; dTDP-4-amino-4,6-dideoxy-D-galactose; 3-Deoxy-D-manno-octulosonate 8-phosphate; N-Acetyl-alpha-D-glucosamine 1-phosphate; UDP-N-acetyl-2-amino-2-deoxy-D-glucuronate; UDP-2-acetamido-4-dehydro-2,6-dideoxyglucose; UDP-2-acetamido-4-amino-2,4,6-trideoxy-alpha-D-glucose; Sedoheptulose 7-phosphate; dTDP-4-acetamido-4,6-dideoxy-D-glucose; UDP-N-acetyl-D-mannosaminouronate; N-Acetylneuraminate 9-phosphate; ADP-D-glycero-beta-D-manno-heptose; ADP-L-glycero-beta-D-manno-heptose; dTDP-D-fucose; D-glycero-beta-D-manno-Heptose 7-phosphate; D-glycero-beta-D-manno-Heptose 1-phosphate; D-glycero-beta-D-manno-Heptose 1,7-bisphosphate; dTDP-4-oxo-6-deoxy-D-glucose; dTDP-3-oxo-6-deoxy-D-glucose; dTDP-3-amino-3,6-dideoxy-D-glucose; UDP-N-acetyl-D-galactosaminuronic acid; UDP-L-Ara4N; UDP-L-Ara4FN; UDP-L-Ara4O; Undecaprenyl phosphate alpha-L-Ara4FN; Undecaprenyl phosphate alpha-L-Ara4N; CDP-4-dehydro-3,6-dideoxy-D-glucose epimer; CDP-ascarylose; UDP-4-keto-rhamnose; UDP-2,3-diacetamido-2,3-dideoxy-alpha-D-glucuronate; UDP-2,3-diacetamido-2,3-dideoxy-alpha-D-mannuronate; UDP-2-acetamido-2,6-dideoxy-beta-L-arabino-hexos-4-ulose; D-glycero-alpha-D-manno-Heptose 7-phosphate; D-glycero-alpha-D-manno-Heptose 1,7-bisphosphate; D-glycero-alpha-D-manno-Heptose 1-phosphate; GDP-D-glycero-alpha-D-manno-heptose; dTDP-3-amino-3,6-dideoxy-alpha-D-galactopyranose; dTDP-3-dehydro-6-deoxy-alpha-D-galactopyranose; UDP-4-amino-4,6-dideoxy-N-acetyl-beta-L-altrosamine; UDP-2,4-bis(acetamido)-2,4,6-trideoxy-beta-L-altropyranose; 2,4-Bis(acetamido)-2,4,6-trideoxy-beta-L-altropyranose; Pseudaminic acid; CMP-pseudaminic acid; dTDP-3-acetamido-3,6-dideoxy-alpha-D-galactopyranose; UDP-N,N'-diacetylbacillosamine; UDP-2-acetamido-3-amino-2,3-dideoxy-alpha-D-glucuronate; UDP-2-acetamido-2-deoxy-alpha-D-ribo-hex-3-uluronate; dTDP-4-acetamido-4,6-dideoxy-alpha-D-galactose; N,N'-Diacetyllegionaminate; CMP-N,N'-diacetyllegionaminate; 2,4-Diacetamido-2,4,6-trideoxy-D-mannopyranose; GDP-4-dehydro-3,6-dideoxy-alpha-D-mannose; GDP-beta-L-colitose; GDP-4-amino-4,6-dideoxy-alpha-D-mannose; GDP-4-acetamido-4,6-dideoxy-alpha-D-mannose; dTDP-alpha-D-fucofuranose; UDP-2-acetamido-2,6-dideoxy-beta-L-talose; UDP-2-acetamido-2,6-dideoxy-beta-L-lyxo-4-hexulose; UDP-N-acetyl-beta-L-fucosamine; 3-Deoxy-D-glycero-D-galacto-non-2-ulopyranosonate; 3-Deoxy-D-glycero-D-galacto-non-2-ulopyranosonate 9-phosphate; CMP-3-deoxy-D-glycero-D-galacto-non-2-ulopyranosonate; UDP-2-acetamido-2-deoxy-alpha-D-galacturonamide; UDP-2,3-dideoxy-2-acetamido-3-acetamidino-alpha-D-mannuronic acid; UDP-2-acetamido-4-(D-alanylamino)-2,4,6-trideoxy-alpha-D-glucopyranose; UDP-2-acetamido-4-(D-alanylamino)-2,4,6-trideoxy-alpha-D-mannopyranose; 2-Acetamido-4-(D-alanylamino)-2,4,6-trideoxy-D-mannopyranose; 5-N-Acetyl-7-N-(D-alanyl)-legionaminic acid; CMP-5-N-acetyl-7-N-(D-alanyl)-legionaminic acid; UDP-2,4-diacetamido-2,4,6-trideoxy-beta-L-idose; UDP-2,4-diacetamido-2,4,6-trideoxy-beta-L-gulose; 2,4-Diacetamido-2,4,6-trideoxy-beta-L-gulose; 5,7-Diacetamido-3,5,7,9-tetradeoxy-L-glycero-D-galacto-non-2-ulosonic acid; CMP-5,7-diacetamido-3,5,7,9-tetradeoxy-L-glycero-D-galacto-non-2-ulosonic acid; dTDP-3-acetamido-3,6-dideoxy-alpha-D-glucose; UDP-2-acetamido-2,6-dideoxy-alpha-D-galactose; UDP-2-acetamido-2,6-dideoxy-alpha-D-glucose; UDP-2,6-dideoxy-2-acetamidino-beta-L-galactose; UDP-4-amino-4,6-dideoxy-N-acetyl-beta-L-idosamine; GDP-N-formyl-alpha-D-perosamine; UDP-2-acetamido-4-amino-2,4,6-trideoxy-D-galactose; UDP-2-acetamido-2-deoxy-L-altruronic acid; UDP-N-acetyl-alpha-D-xylosamine; UDP-yelosamine

[Related pathways]
  Pentose phosphate pathway; Fructose and mannose metabolism; Amino sugar and nucleotide sugar metabolism; Lipopolysaccharide biosynthesis
